L-glutamine degradation I

Organism: Triticum urartu
Source: WheataCyc enzyme list, placed on PMN pathways by enzyme name (computationally predicted pathway/genome database)

Identifier: GLUTAMINDEG-PWY
Pathway class: L-glutamine Degradation
Linked pathways: L-glutamate -> L-glutamate degradation II
Evidence in the reference record: experimental

Summary (from the reference record of this pathway):
General Background

L-glutamine is the amino group donor for many cellular biosynthetic reactions and serves as a storage reservoir of ammonia, playing an important role in nitrogen metabolism. In eukaryotes, L-glutamine is converted to L-glutamate by glutaminase, the enzyme responsible for L-glutamine catabolism. In plants, bacteria, and archaea, L-glutamine can also be converted to L-glutamate by the reversible glutamate synthase reaction, also known as GOGAT for glutamine: α-oxoglutarate aminotransferase (see pathway glutamine degradation II). [Voet04, Gottschalk86]

About This Pathway

Wild-type Escherichia coli K-12 grows only poorly on L-glutamine as the sole source of carbon, although mutants that gain the ability to utilize L-glutamine can be isolated easily [PMID 6115851]. In contrast, L-glutamine supports rapid growth as the sole source of nitrogen, although growth is biphasic with a transition in mid-log phase [PMID 12218022]. No mutants unable to utilize L-glutamine as the sole source of nitrogen have been identified.

Two enzymes able to degrade L-glutamine, glutaminase and glutaminase B, were purified from Escherichia coli B; no mutants were identified at the time, and thus the identity of the genes encoding them has not been established. Recently, two genes encoding glutaminases with properties resembling those of glutaminase A and B have been identified in Escherichia coli K-12 [PMID 18459799]. Reviewed in Reitzer, L., Catabolism of Amino Acids and Related Compounds, Module 3.4.7 [ECOSAL].

Reaction steps:
1. L-glutamine + H2O => L-glutamate + ammonia + H+ (EC 3.5.1.38, 3.5.1.2; GLUTAMIN-RXN)
   enzyme: glutaminase, encoded by TuG1812G0600000869.01, TuG1812G0400003289.01, TuG1812G0300004864.01

Genes (3): TuG1812G0600000869.01, TuG1812G0400003289.01, TuG1812G0300004864.01
